Methionine biosynthesis in Ferriphaselus amnicola OYT1

Genome GCF_000974685.2 (Betaproteobacteria); 6 of 10 orthologous groups present.

- ThrA, Homoserine dehydrogenase (COG0460; EC 1.1.1.3): OYT1_RS02575 (WP_232013214.1, 458 aa)
- MetC, Cystathionine gamma-synthase (COG0626; EC 2.5.1.48): OYT1_RS03790 (WP_062626827.1, 391 aa)
- MET2, Homoserine O-acetyltransferase (COG2021; EC 2.3.1.31): OYT1_RS11405 (WP_062626707.1, 376 aa)
- MetH1, Methionine synthase I (cobalamin-dependent), methyltransferase domain (COG0646; EC 2.1.1.13): OYT1_RS12345 (WP_062626788.1, 1228 aa)
- MetH2, Methionine synthase I, cobalamin-binding domain (COG1410; EC 2.1.1.13): OYT1_RS12345 (WP_062626788.1, 1228 aa)
- MetK, S-adenosylmethionine synthetase (COG0192; EC 2.5.1.6): OYT1_RS12820 (WP_062626450.1, 387 aa)
Not found in this genome: MetA (COG1897), MET17 (COG2873), MetE (COG0620), MetK2 (COG1812)
